AMP biosynthesis via de novo pathway in Xylanimonas oleitrophica

Class: Purine metabolism. Proteins placed by automatic annotation (unreviewed entries).

Sub-pathway: AMP from IMP
Step 1 of 2: adenylosuccinate synthase (EC 6.3.4.4). Genes: purA (DNL40_08320, A0A2W5WZX1)
  IMP + L-aspartate + GTP = N(6)-(1,2-dicarboxyethyl)-AMP + GDP + phosphate + 2 H(+) [RHEA:15753]
Step 2 of 2: adenylosuccinate lyase (EC 4.3.2.2). Genes: DNL40_07885 (A0A2W5WR13)
  N(6)-(1,2-dicarboxyethyl)-AMP = fumarate + AMP [RHEA:16853]
  (2S)-2-[5-amino-1-(5-phospho-beta-D-ribosyl)imidazole-4-carboxamido]succinate = 5-amino-1-(5-phospho-beta-D-ribosyl)imidazole-4-carboxamide + fumarate [RHEA:23920]
